# Taurine and hypotaurine metabolism - Guyparkeria halophila
KEGG pathway ghl00430
Organism: Guyparkeria halophila (Prokaryotes > Bacteria > other Gammaproteobacteria > Guyparkeria)
Projected from a reference pathway through KEGG orthologs, so not all of it need apply to this organism.
Class: Metabolism > Metabolism of other amino acids

Phosphate acetyltransferase-acetate kinase pathway, acetyl-CoA => acetate (module M00579, complete in this genome):
(1) Acetyl-CoA <=> Acetyl phosphate. Acetyl-CoA + Orthophosphate <=> CoA + Acetyl phosphate (R00230, EC 2.3.1.8). Catalysed by phosphate acetyltransferase: GM160_03135.
(2) Acetyl phosphate <=> Acetate. ATP + Acetate <=> ADP + Acetyl phosphate (R00315, EC 2.7.2.1). Catalysed by acetate kinase: GM160_10405.

Further reactions:
  Taurine => 5-L-Glutamyl-taurine. (5-L-Glutamyl)-peptide + Taurine <=> Peptide + 5-L-Glutamyl-taurine (R01687, EC 2.3.2.2). Catalysed by gamma-glutamyltranspeptidase / glutathione hydrolase: ggt (GM160_01155).

Modules complete in this genome:
  Phosphate acetyltransferase-acetate kinase pathway, acetyl-CoA => acetate (M00579)
